MapMan bin: Cell wall organisation > pectin > rhamnogalacturonan II > biosynthesis > 2-keto-3-deoxymanno-octulosonic acid (KDO) biosynthesis > CMP-KDO synthetase
Species: Setaria viridis
Database: MapMan bin assignment (PLAZA 5.0)
Identifier: 21.3.3.1.2.3
Parent bin: Cell wall organisation > pectin > rhamnogalacturonan II > biosynthesis > 2-keto-3-deoxymanno-octulosonic acid (KDO) biosynthesis

Genes assigned to this bin (1):
- LOC117846990 (3-deoxy-manno-octulosonate cytidylyltransferase)
